A KEGG organism pathway
Organism: Enterococcus faecium Aus0085 (Prokaryotes > Bacteria > Bacilli > Enterococcus)
Derived from the reference map by orthology, which does not show that the pathway is active here.

Genes
- rpoB (EFAU085_02890): DNA-directed RNA polymerase, beta subunit [K03043; EC 2.7.7.6]
- rpoC (EFAU085_02889): DNA-directed RNA polymerase subunit beta' [K03046; EC 2.7.7.6]
- rpoA (EFAU085_00084): DNA-directed RNA polymerase, alpha subunit [K03040; EC 2.7.7.6]
- rpoZ (EFAU085_02709): DNA-directed RNA polymerase, omega subunit [K03060; EC 2.7.7.6]
- EFAU085_02108: DNA-directed RNA polymerase, delta subunit [K03048]

Name of this pathway: RNA polymerase - Enterococcus faecium Aus0085
KEGG pathway efau03020
Class: Genetic Information Processing > Transcription
